Pathway: Cornified envelope formation - Acanthopagrus latus (yellowfin seabream)
KEGG pathway alat04382
Organism: Acanthopagrus latus (yellowfin seabream) (Eukaryotes > Animals > Fishes > other Teleostei)
Genes are placed on KEGG's reference pathway by orthology. The organism may not use every step.
Class: Organismal Systems > Development and regeneration

Interactions and regulation (reference wiring, genes placed by orthology)
Key: -> activation, -| inhibition, => induced expression, =| repressed expression, --- binding, -+- dissociation, ..> indirect effect, -/- lost interaction, ... state change.
Ultra-long-chain omega-hydroxy fatty acid --- the complex of 119015077 [KRT2] group (119015077 [KRT2], si:dkey-222f2.1, 119021775 [KRT2], 119021824 [KRT2], 119023178 [KRT2], 119023512 [KRT2]) + dsg2.1/119011689 [DSG2]/119029027 [DSG2]

Genes
119004812: serine palmitoyltransferase 2-like [K00654; EC 2.3.1.50]
119013058: serine palmitoyltransferase 2-like [K00654; EC 2.3.1.50]
sptlc1 (119030196): serine palmitoyltransferase 1 [K00654; EC 2.3.1.50]
sptlc3 (119033477): serine palmitoyltransferase 3 isoform X1 [K00654; EC 2.3.1.50]
ugcg (119029426): ceramide glucosyltransferase isoform X1 [K00720; EC 2.4.1.80]
gba1 (119005482): lysosomal acid glucosylceramidase [K01201; EC 3.2.1.45]
furina (119017797): furin (paired basic amino acid cleaving enzyme) a [K01349; EC 3.4.21.75]
furinb (119024920): furin (paired basic amino acid cleaving enzyme) b [K01349; EC 3.4.21.75]
119004677: calpain-1 catalytic subunit-like [K01367; EC 3.4.22.52]
119004958: calpain-1 catalytic subunit-like [K01367; EC 3.4.22.52]
119004959: calpain-1 catalytic subunit-like [K01367; EC 3.4.22.52]
119004960: calpain-1 catalytic subunit-like [K01367; EC 3.4.22.52]
119019727: calpain-1 catalytic subunit-like [K01367; EC 3.4.22.52]
capn1 (119027102): calpain-1 catalytic subunit [K01367; EC 3.4.22.52]
119031765: calpain-1 catalytic subunit-like [K01367; EC 3.4.22.52]
119034165: calpain-1 catalytic subunit-like isoform X1 [K01367; EC 3.4.22.52]
blmh (119010977): bleomycin hydrolase [K01372; EC 3.4.22.40]
padi2 (119020576): protein-arginine deiminase type-2 isoform X1 [K01481; EC 3.5.3.15]
hal (119023773): histidine ammonia-lyase [K01745; EC 4.3.1.3]
ppp2r1bb (119006316): serine/threonine-protein phosphatase 2A 65 kDa regulatory subunit A beta isoform [K03456]
119006970: serine/threonine-protein phosphatase 2A 55 kDa regulatory subunit B beta isoform isoform X1 [K04354]
ppp2r2ba (119007130): serine/threonine-protein phosphatase 2A 55 kDa regulatory subunit B beta isoform isoform X1 [K04354]
ppp2r2aa (119019321): serine/threonine-protein phosphatase 2A 55 kDa regulatory subunit B alpha isoform [K04354]
ppp2r2ca (119029120): protein phosphatase 2, regulatory subunit B, gamma a [K04354]
ppp2r2ab (119029583): serine/threonine-protein phosphatase 2A 55 kDa regulatory subunit B alpha isoform isoform X1 [K04354]
ppp2r2d (119033426): serine/threonine-protein phosphatase 2A 55 kDa regulatory subunit B delta isoform [K04354]
119007217: serine/threonine-protein phosphatase 2A catalytic subunit alpha isoform-like [K04382; EC 3.1.3.16]
119019185: serine/threonine-protein phosphatase 2A catalytic subunit beta isoform [K04382; EC 3.1.3.16]
ppp2cab (119031471): serine/threonine-protein phosphatase 2A catalytic subunit alpha isoform [K04382; EC 3.1.3.16]
kdsr (119010833): 3-ketodihydrosphingosine reductase [K04708; EC 1.1.1.102]
tgm1l1 (119011474): protein-glutamine gamma-glutamyltransferase K [K05619; EC 2.3.2.13]
119029124: protein-glutamine gamma-glutamyltransferase K-like isoform X1 [K05619; EC 2.3.2.13]
tgm8 (119021065): protein-glutamine gamma-glutamyltransferase 2 isoform X1 [K05622; EC 2.3.2.13]
tgm5l (119021828): transglutaminase 5, like isoform X1 [K05622; EC 2.3.2.13]
119022880: protein-glutamine gamma-glutamyltransferase E-like isoform X1 [K05622; EC 2.3.2.13]
119027830: protein-glutamine gamma-glutamyltransferase 5-like [K05622; EC 2.3.2.13]
abca12 (119025894): ATP-binding cassette, subfamily A (ABC1), member 12 [K05646]
tjp1a (119017649): tight junction protein ZO-1 isoform X1 [K05701]
tjp1b (119024323): tight junction protein ZO-1 isoform X1 [K05701]
cldnf (119004507): claudin f [K06087]
119004514: claudin-4-like [K06087]
cldnj (119004521): claudin j [K06087]
119004524: claudin-4-like [K06087]
cldne (119004532): claudin e [K06087]
119004541: claudin-4-like [K06087]
119004634: claudin-9-like [K06087]
si:dkey-221l4.11 (119004651): claudin-23 [K06087]
119005127: claudin-20 [K06087]
cldn12 (119006054): claudin-12 [K06087]
cldn11b (119009100): claudin-11b [K06087]
cldn1 (119010564): claudin-1 isoform X1 [K06087]
cldn18 (119010596): claudin-18 [K06087]
cldn15la (119010685): claudin 15-like a [K06087]
119012360: claudin-3-like [K06087]
119012570: claudin-4 [K06087]
119012576: claudin-3-like [K06087]
119012799: claudin-20-like [K06087]
cldni (119013272): claudin i [K06087]
cldnk (119013362): claudin k [K06087]
119015070: claudin-10-like isoform X1 [K06087]
119015073: claudin-10-like [K06087]
119015268: claudin-34-like [K06087]
cldn10a (119015496): claudin-10a [K06087]
119015515: putative claudin-24 [K06087]
119016543: claudin-4 [K06087]
cldn5a (119019350): claudin 5a [K06087]
si:dkey-98f17.3 (119019960): putative claudin-24 [K06087]
cldn19 (119021879): claudin-19 isoform X1 [K06087]
119022757: claudin-9-like [K06087]
119025663: claudin-14-like [K06087]
119025961: claudin-10-like isoform X1 [K06087]
cldn10l2 (119025962): claudin-10 isoform X1 [K06087]
119025964: claudin-10-like [K06087]
119025965: claudin-10-like [K06087]
cldn15a (119026643): claudin-15a [K06087]
cldn7a (119027531): claudin-7-A [K06087]
119027985: claudin-19 [K06087]
119028082: claudin-18-like isoform X1 [K06087]
119028752: putative claudin-24 [K06087]
cldn34a (119029321): claudin-34 [K06087]
cldn23a (119029482): claudin 23a [K06087]
cldn5b (119029495): claudin-5b [K06087]
cldn15b (119030822): claudin-15b [K06087]
cldn2 (119031263): claudin-2 [K06087]
119031336: claudin-4-like [K06087]
119031340: claudin-4-like [K06087]
cldnc (119031345): claudin c [K06087]
119031346: claudin-like protein ZF-A89 [K06087]
cldnh (119031347): claudin h [K06087]
cldnb (119031348): claudin b [K06087]
119031349: claudin-4 [K06087]
zgc:112437 (119031350): claudin-4 [K06087]
119031351: claudin-4-like [K06087]
119031353: claudin-4-like [K06087]
cldn7b (119031763): claudin-7-B [K06087]
119033262: claudin-8-like [K06087]
cldn8 (119033267): claudin-8 [K06087]
119033270: claudin-17-like [K06087]
119034166: claudin-1-like [K06087]
cldn11a (119034449): claudin-11a isoform X1 [K06087]
ocln1 (119011389): occludin [K06088]
oclnb (119019414): occludin b [K06088]
si:ch73-61d6.3 (119028698): occludin [K06088]
oclna (119029638): occludin [K06088]
119011108: collagen alpha-4(IV) chain-like [K06237]
119011109: collagen alpha-1(IV) chain-like [K06237]
col4a2 (119025825): collagen alpha-2(IV) chain [K06237]
col4a1 (119025826): collagen alpha-1(IV) chain isoform X1 [K06237]
col4a6 (119026615): collagen alpha-6(IV) chain isoform X1 [K06237]
col4a5 (119026617): collagen alpha-5(IV) chain isoform X1 [K06237]
col4a3 (119032665): collagen alpha-5(IV) chain [K06237]
col4a4 (119032678): collagen alpha-4(IV) chain isoform X1 [K06237]
119011453: laminin, alpha 3/5 [K06240]
lama5 (119023450): laminin, alpha 3/5 [K06240]
119021750: laminin, beta 3 [K06244]
lamc2 (119011475): laminin, gamma 2 [K06246]
119007073: integrin alpha-6-like [K06485]
itga6b (119011470): integrin alpha-6b isoform X1 [K06485]
itga6a (119025394): integrin alpha-6 isoform X1 [K06485]
itgb4 (119010375): integrin beta-4 isoform X1 [K06525]
119011689: desmoglein 2 [K07597]
119029027: desmoglein 2 [K07597]
dsg2.1 (119029301): desmoglein-2.1 [K07597]
119013824: keratin, type I cytoskeletal 19-like [K07604]
119014736: keratin, type I cytoskeletal 13-like [K07604]
119014830: keratin, type I cytoskeletal 13-like [K07604]
119014831: keratin, type I cytoskeletal 13-like isoform X1 [K07604]
119014832: keratin, type I cytoskeletal 13-like isoform X1 [K07604]
119014833: keratin, type I cytoskeletal 13-like isoform X1 [K07604]
119014834: keratin, type I cytoskeletal 13-like [K07604]
119015076: keratin, type I cytoskeletal 18-like isoform X1 [K07604]
krt1-c5 (119019138): keratin, type 1, gene c5 [K07604]
119019802: keratin, type I cytoskeletal 13-like [K07604]
krt97 (119019959): keratin 97 [K07604]
krt98 (119021600): keratin 98 [K07604]
119021731: keratin, type I cytoskeletal 18-like [K07604]
krt18a.1 (119022763): keratin, type I cytoskeletal 18 [K07604]
119022764: keratin, type I cytoskeletal 18-like [K07604]
si:ch211-243g18.2 (119030105): keratin, type I cytoskeletal 18 [K07604]
119015077: keratin, type II cytoskeletal 8-like isoform X1 [K07605]
si:dkey-222f2.1 (119020397): keratin, type II cytoskeletal 8 isoform X1 [K07605]
119021775: keratin, type II cytoskeletal 8-like [K07605]
119021824: keratin, type II cytoskeletal 8-like [K07605]
119023178: intermediate filament protein ON3-like isoform X1 [K07605]
119023512: keratin, type II cytoskeletal cochleal-like isoform X1 [K07605]
st14 (119005812): suppressor of tumorigenicity 14 protein homolog [K08670; EC 3.4.21.109]
119022950: suppressor of tumorigenicity 14 protein homolog [K08670; EC 3.4.21.109]
st14a (119031561): ST14 transmembrane serine protease matriptase a isoform X1 [K08670; EC 3.4.21.109]
pcsk6 (119006116): proprotein convertase subtilisin/kexin type 6 [K08672; EC 3.4.21.-]
119015231: bifunctional epoxide hydrolase 2-like [K08726; EC 3.3.2.10, 3.1.3.76]
119015235: bifunctional epoxide hydrolase 2-like [K08726; EC 3.3.2.10, 3.1.3.76]
slc27a1a (119013988): solute carrier family 27 (fatty acid transporter), member 1/4 [K08745; EC 6.2.1.-]
119017050: solute carrier family 27 (fatty acid transporter), member 1/4 [K08745; EC 6.2.1.-]
slc27a4 (119029606): solute carrier family 27 (fatty acid transporter), member 1/4 [K08745; EC 6.2.1.-]
jupb (119014586): junction plakoglobin isoform X1 [K10056]
119021591: junction plakoglobin-like [K10056]
elovl1a (119011926): elongation of very long chain fatty acids protein 1a [K10247; EC 2.3.1.199]
elovl1b (119028275): elongation of very long chain fatty acids protein 1b [K10247; EC 2.3.1.199]
elovl4a (119005759): elongation of very long chain fatty acids protein 4a [K10249; EC 2.3.1.199]
elovl8a (119010513): ELOVL fatty acid elongase 8a [K10249; EC 2.3.1.199]
elovl4b (119012478): elongation of very long chain fatty acids protein 4b [K10249; EC 2.3.1.199]
elovl8b (119028179): ELOVL fatty acid elongase 8b [K10249; EC 2.3.1.199]
dspa (119010861): desmoplakin isoform X1 [K10381]
dst (119033632): dystonin isoform X1 [K10382]
119014807: envoplakin-like [K10383]
119014809: envoplakin-like [K10383]
evpla (119026404): envoplakin a [K10383]
ppl (119014403): periplakin [K10386]
pkp1b (119021507): plakophilin-1 [K10387]
pkp1a (119022409): plakophilin-1 isoform X1 [K10387]
119006805: plectin-like isoform X1 [K10388]
pleca (119016567): plectin a isoform X1 [K10388]
ppp2r3a (119004635): serine/threonine-protein phosphatase 2A regulatory subunit B'' subunit alpha isoform X1 [K11583]
ppp2r3b (119025415): serine/threonine-protein phosphatase 2A regulatory subunit B'' subunit beta isoform X1 [K11583]
ppp2r3c (119034407): serine/threonine-protein phosphatase 2A regulatory subunit B'' subunit gamma [K11583]
ppp2r5ca (119004476): serine/threonine-protein phosphatase 2A 56 kDa regulatory subunit gamma isoform isoform X1 [K11584]
ppp2r5a (119012044): serine/threonine-protein phosphatase 2A 56 kDa regulatory subunit alpha isoform isoform X1 [K11584]
ppp2r5cb (119012588): protein phosphatase 2, regulatory subunit B', gamma b isoform X1 [K11584]
ppp2r5b (119027328): serine/threonine-protein phosphatase 2A 56 kDa regulatory subunit beta isoform [K11584]
ppp2r5d (119033272): serine/threonine-protein phosphatase 2A 56 kDa regulatory subunit delta isoform [K11584]
ppp2r5eb (119034505): protein phosphatase 2, regulatory subunit B', epsilon isoform X1 [K11584]
pkp2 (119032156): plakophilin-2 [K12642]
abhd5a (119006495): 1-acylglycerol-3-phosphate O-acyltransferase ABHD5 isoform X1 [K13699; EC 2.3.1.51]
119017213: 1-acylglycerol-3-phosphate O-acyltransferase ABHD5-like [K13699; EC 2.3.1.51]
col7a1 (119021351): collagen type VII alpha [K16628]
gba2 (119027463): non-lysosomal glucosylceramidase [K17108; EC 3.2.1.45]
s100a10b (119006169): protein S100-A10b [K17274]
s100a10a (119017166): protein S100-A10a [K17274]
119012490: hydroperoxide isomerase ALOXE3-like [K18684; EC 4.2.1.152, 5.4.4.7]
119012492: hydroperoxide isomerase ALOXE3-like [K18684; EC 4.2.1.152, 5.4.4.7]
119012534: hydroperoxide isomerase ALOXE3-like [K18684; EC 4.2.1.152, 5.4.4.7]
119012535: polyunsaturated fatty acid lipoxygenase ALOX15B-like [K18684; EC 4.2.1.152, 5.4.4.7]
s100a1 (119005896): protein S100-A1 [K23758]
s100t (119006716): S100 calcium binding protein T [K23758]
s100s (119017082): S100 calcium binding protein S isoform X1 [K23758]
119016708: ictacalcin-like [K23761]
119017165: ictacalcin-like [K23761]
119006602: protein S100-A13-like isoform X1 [K23765]
s100a11 (119016697): protein S100-A11 [K23765]
s100v2 (119017206): S100 calcium binding protein V2 [K23767]
si:ch211-105c13.3 (119006603): protein S100-A16 [K23768]
s100u (119017081): S100 calcium binding protein U [K23768]
cers3a (119018717): ceramide synthase 2 [K24622; EC 2.3.1.297, 2.3.1.298]
119025088: ceramide synthase 2-like isoform X1 [K24622; EC 2.3.1.297, 2.3.1.298]
kaznb (119021586): kazrin [K28344]
119023356: kazrin [K28344]
119018426: plakophilin 3 [K28841]
pkp3a (119025012): plakophilin 3 [K28841]
